Organism: Arabidopsis thaliana
Source: MapMan bin assignment (PLAZA 5.0)

Subunit alpha (1):
atpA

Subunit beta (1):
- atpB (ATP synthase CF1 beta subunit)

Subunit gamma (2):
- ATPC1 (ATPase, F1 complex, gamma subunit protein)
- ATPC2 (ATPase, F1 complex, gamma subunit protein)

Subunit delta (1):
ATPD

Subunit epsilon (1):
- atpE (ATP synthase CF1 epsilon subunit)

MapMan bin: Photosynthesis > photophosphorylation > ATP synthase complex > peripheral CF1 subcomplex
Identifier: 1.1.9.2
Parent bin: Photosynthesis > photophosphorylation > ATP synthase complex
Child terms with annotated genes: Photosynthesis > photophosphorylation > ATP synthase complex > peripheral CF1 subcomplex > subunit alpha (1); Photosynthesis > photophosphorylation > ATP synthase complex > peripheral CF1 subcomplex > subunit beta (1); Photosynthesis > photophosphorylation > ATP synthase complex > peripheral CF1 subcomplex > subunit gamma (2); Photosynthesis > photophosphorylation > ATP synthase complex > peripheral CF1 subcomplex > subunit delta (1); Photosynthesis > photophosphorylation > ATP synthase complex > peripheral CF1 subcomplex > subunit epsilon (1)
